S-adenosylmethioninamine biosynthesis in Amycolatopsis tolypomycina

Class: Amine and polyamine biosynthesis. Proteins placed by automatic annotation (unreviewed entries).

Sub-pathway: S-adenosylmethioninamine from S-adenosyl-L-methionine
Step 1 of 1: adenosylmethionine decarboxylase (EC 4.1.1.50). Genes: speH (SAMN04489727_4786, A0A1H4UQS0)
  S-adenosyl-L-methionine + H(+) = S-adenosyl 3-(methylsulfanyl)propylamine + CO2 [RHEA:15981]
